MapMan bin: RNA processing > organelle machinery > RNA modification > C-to-U RNA editing > PPR-type RNA editing factor activities > RNA editing factor (LPA66)
Species: Cardamine hirsuta
Database: MapMan bin assignment (PLAZA 5.0)
Identifier: 16.11.3.3.4.53
Parent bin: RNA processing > organelle machinery > RNA modification > C-to-U RNA editing > PPR-type RNA editing factor activities

Genes assigned to this bin (1):
- CARHR284650
